One subsystem of EMBL GEMs Brevundimonas aveniformis DSM 17977, a genome-scale metabolic model of Brevundimonas aveniformis DSM 17977: 10 reactions and 6 genes.
The model file names no subsystems; reactions are grouped by the subsystem or pathway that their identifiers have in BiGG, VMH, KEGG or MetaCyc, so a group may be only a fragment of its pathway.

reaction | equation | compartment | EC | gene rule | PMID
Acetolactate synthase | H+ + 2 Pyruvate => (S)-2-Acetolactate + CO2 | cytosol | 2.2.1.6 | WP_029086168.1 | -
L-threonine deaminase | L-Threonine => 2-Oxobutanoate + Ammonium | cytosol | 4.3.1.19 | WP_029086369.1 or WP_029086663.1 | -
2-aceto-2-hydroxybutanoate synthase | 2-Oxobutanoate + H+ + Pyruvate => (S)-2-Aceto-2-hydroxybutanoate + CO2 | cytosol | 2.2.1.6 | WP_029086168.1 | -
Ketol-acid reductoisomerase (2-Acetolactate) | (S)-2-Aceto-2-hydroxybutanoate + H+ + Nicotinamide adenine dinucleotide phosphate - reduced <=> (R)-2,3-Dihydroxy-3-methylpentanoate + Nicotinamide adenine dinucleotide phosphate | cytosol | 1.1.1.86 | - | -
Dihydroxy-acid dehydratase (2,3-dihydroxy-3-methylpentanoate) | (R)-2,3-Dihydroxy-3-methylpentanoate => (S)-3-Methyl-2-oxopentanoate + H2O | cytosol | 4.2.1.9 | WP_029086209.1 | -
Isoleucine transaminase | 2-Oxoglutarate + L-Isoleucine <=> (S)-3-Methyl-2-oxopentanoate + L-Glutamate | cytosol | 2.6.1.42 | WP_029087399.1 | -
Leucine transaminase (irreversible) | 4-Methyl-2-oxopentanoate + L-Glutamate => 2-Oxoglutarate + L-Leucine | cytosol | 2.6.1.67 | WP_029087399.1 | -
Valine transaminase | 2-Oxoglutarate + L-Valine <=> 3-Methyl-2-oxobutanoate + L-Glutamate | cytosol | 2.6.1.6 | WP_029087399.1 | -
Valine dehydrogenase | H2O + Nicotinamide adenine dinucleotide + L-Valine <=> 3-Methyl-2-oxobutanoate + H+ + Nicotinamide adenine dinucleotide - reduced + Ammonium | cytosol | 1.4.1.23, 1.4.1.9 | WP_029087549.1 | -
L leucine dehydrogenase | H2O + L-Leucine + Nicotinamide adenine dinucleotide <=> 4-Methyl-2-oxopentanoate + H+ + Nicotinamide adenine dinucleotide - reduced + Ammonium | cytosol | 1.4.1.9 | WP_029087549.1 | -

Genes: WP_029086168.1, WP_029086209.1, WP_029087399.1, WP_029087549.1, WP_029086369.1, WP_029086663.1

Subsystem: Valine, leucine, and isoleucine metabolism